7,8-dihydroneopterin triphosphate biosynthesis in Bifidobacterium cebidarum

Class: Cofactor biosynthesis. Proteins placed by automatic annotation (unreviewed entries).

Sub-pathway: 7,8-dihydroneopterin triphosphate from GTP
Step 1 of 1: GTP cyclohydrolase I (EC 3.5.4.16). Genes: folE (F7D08_0166, A0A6I1GC67)
  GTP + H2O = 7,8-dihydroneopterin 3'-triphosphate + formate + H(+) [RHEA:17473]
